TNF signaling pathway - Piliocolobus tephrosceles (Ugandan red Colobus)
KEGG pathway pteh04668
Organism: Piliocolobus tephrosceles (Ugandan red Colobus) (Eukaryotes > Animals > Mammals > Primates)
Genes are placed on KEGG's reference pathway by orthology. The organism may not use every step.
Class: Environmental Information Processing > Signal transduction

Tumor necrosis factor (TNF), as a critical cytokine, can induce a wide range of intracellular signal pathways including apoptosis and cell survival as well as inflammation and immunity. Activated TNF is assembled to a homotrimer and binds to its receptors (TNFR1, TNFR2) resulting in the trimerization of TNFR1 or TNFR2. TNFR1 is expressed by nearly all cells and is the major receptor for TNF (also called TNF-alpha). In contrast, TNFR2 is expressed in limited cells such as CD4 and CD8 T lymphocytes, endothelial cells, microglia, oligodendrocytes, neuron subtypes, cardiac myocytes, thymocytes and human mesenchymal stem cells. It is the receptor for both TNF and LTA (also called TNF-beta). Upon binding of the ligand, TNFR mediates the association of some adaptor proteins such as TRADD or TRAF2, which in turn initiate recruitment of signal transducers. TNFR1 signaling induces activation of many genes, primarily controlled by two distinct pathways, NF-kappa B pathway and the MAPK cascade, or apoptosis and necroptosis. TNFR2 signaling activates NF-kappa B pathway including PI3K-dependent NF-kappa B pathway and JNK pathway leading to survival.

Interactions and regulation (reference wiring, genes placed by orthology):
- TNF activates TNFRSF1A.
- TNFRSF1A activates TRADD.
- TNFRSF1A dissociates from BAG4.
- TRAF2/TRAF5 activates MAP3K7, MAP3K14 and BIRC3/BIRC2.
- BIRC3/BIRC2 ubiquitinates RIPK1.
- MAP3K7 phosphorylates MAP2K4/MAP2K7, MAP2K3/MAP2K6 and IKBKB.
- MAP2K3/MAP2K6 phosphorylates MAPK12 group (MAPK12, MAPK14, MAPK13, MAPK11).
- MAPK12 group activates CEBPB.
- MAPK12 group acts indirectly on RPS6KA5/RPS6KA4.
- RPS6KA5/RPS6KA4 activates CREB1 group (CREB1, CREB3L3, CREB3L2, CREB3, CREB3L4, CREB3L1, ATF2, ATF4, CREB5, ATF6B, 111548140 [ATF4]).
- MAP2K4/MAP2K7 phosphorylates MAPK10/MAPK9/MAPK8.
- MAPK10/MAPK9/MAPK8 acts indirectly on JUN/FOS.
- MAPK10/MAPK9/MAPK8 activates ITCH by phosphorylation.
- ITCH inhibits CFLAR.
- CFLAR inhibits CASP8/CASP10.
- CASP8/CASP10 activates CASP7 and CASP3/111551382 [CASP3].
- IKBKB phosphorylates NFKBIA.
- NFKBIA dissociates from RELA/NFKB1.
- RELA/NFKB1 induces expression of CFLAR.
- MAP3K14 phosphorylates CHUK.
- MAP3K5 activates MAP2K4/MAP2K7.
- MAP3K8 activates MAP2K4/MAP2K7.
- MAP3K8 phosphorylates MAP2K1.
- MAP2K1 phosphorylates MAPK3/MAPK1.
- MAPK3/MAPK1 acts indirectly on RPS6KA5/RPS6KA4.
- RIPK1 binds RIPK3.
- RIPK3 phosphorylates MLKL.
- MLKL activates PGAM5.
- RIPK1 activates FADD by phosphorylation.
- FADD activates CASP8/CASP10.
- PGAM5 activates DNM1L by dephosphorylation.
- TNF/LTA activates TNFRSF1B.
- TNFRSF1B activates TRAF2 and DAB2IP.
- TNFRSF1B indirectly activates IRF1.
- TRAF2 activates PIK3CA group (PIK3CA, PIK3CB, PIK3CD, PIK3R1, PIK3R3, PIK3R2), MAP3K14 and BIRC3/BIRC2.
- MAP3K14 phosphorylates IKBKB/CHUK.
- IKBKB/CHUK phosphorylates NFKBIA.
- PIK3CA group acts indirectly on AKT1/AKT3/AKT2 (phosphorylation).
- BIRC3/BIRC2 activates RIPK1.
- RIPK1 activates MAP2K3.
- MAP2K3 phosphorylates MAPK12 group.
- DAB2IP acts indirectly on MAPK10/MAPK9/MAPK8.
- MAPK10/MAPK9/MAPK8 phosphorylates JUN.
- IRF1 induces expression of IFNB1.

Genes:
- PIK3CA (111521403): phosphatidylinositol 4,5-bisphosphate 3-kinase catalytic subunit alpha isoform [K00922; EC 2.7.1.153]
- PIK3CB (111523340): phosphatidylinositol 4,5-bisphosphate 3-kinase catalytic subunit beta isoform [K00922; EC 2.7.1.153]
- PIK3CD (111544647): phosphatidylinositol 4,5-bisphosphate 3-kinase catalytic subunit delta isoform isoform X1 [K00922; EC 2.7.1.153]
- MMP3 (111540075): stromelysin-1 [K01394; EC 3.4.24.17]
- MMP9 (111530012): matrix metalloproteinase-9 [K01403; EC 3.4.24.35]
- CASP3 (111548479): caspase-3 isoform X1 [K02187; EC 3.4.22.56]
- 111551382: caspase-3-like isoform X1 [K02187; EC 3.4.22.56]
- FADD (111522332): FAS-associated death domain protein [K02373]
- NFKB1 (111547971): nuclear factor NF-kappa-B p105 subunit isoform X1 [K02580]
- PIK3R1 (111539891): phosphatidylinositol 3-kinase regulatory subunit alpha isoform X1 [K02649]
- PIK3R3 (111548774): phosphatidylinositol 3-kinase regulatory subunit gamma [K02649]
- PIK3R2 (111554247): phosphatidylinositol 3-kinase regulatory subunit beta [K02649]
- RIPK1 (111548565): receptor-interacting serine/threonine-protein kinase 1 [K02861; EC 2.7.11.1]
- TNF (111523940): tumor necrosis factor [K03156]
- TNFRSF1A (111555942): tumor necrosis factor receptor superfamily member 1A [K03158]
- TRADD (111541333): tumor necrosis factor receptor type 1-associated DEATH domain protein isoform X1 [K03171]
- TRAF1 (111550331): TNF receptor-associated factor 1 [K03172]
- TRAF2 (111553030): TNF receptor-associated factor 2 isoform X1 [K03173; EC 2.3.2.27]
- TRAF3 (111538162): TNF receptor-associated factor 3 isoform X1 [K03174]
- MAP2K1 (111548354): dual specificity mitogen-activated protein kinase kinase 1 [K04368; EC 2.7.12.2]
- MAPK3 (111525729): mitogen-activated protein kinase 3 isoform X1 [K04371; EC 2.7.11.24]
- MAPK1 (111530673): mitogen-activated protein kinase 1 [K04371; EC 2.7.11.24]
- 111548140: cyclic AMP-dependent transcription factor ATF-4 [K04374]
- ATF4 (111548991): cyclic AMP-dependent transcription factor ATF-4 [K04374]
- FOS (111521118): proto-oncogene c-Fos [K04379]
- FAS (111551313): tumor necrosis factor receptor superfamily member 6 isoform X1 [K04390]
- CASP7 (111538909): caspase-7 isoform X2 [K04397; EC 3.4.22.60]
- CASP8 (111547169): caspase-8 isoform X1 [K04398; EC 3.4.22.61]
- CASP10 (111547163): caspase-10 [K04400; EC 3.4.22.63]
- TAB1 (111548993): TGF-beta-activated kinase 1 and MAP3K7-binding protein 1 isoform X1 [K04403]
- TAB2 (111523666): TGF-beta-activated kinase 1 and MAP3K7-binding protein 2 isoform X1 [K04404]
- MAP3K8 (111546640): mitogen-activated protein kinase kinase kinase 8 isoform X1 [K04415; EC 2.7.11.25]
- MAP3K5 (111525521): mitogen-activated protein kinase kinase kinase 5 isoform X1 [K04426; EC 2.7.11.25]
- MAP3K7 (111538092): mitogen-activated protein kinase kinase kinase 7 isoform X1 [K04427; EC 2.7.11.25]
- MAP2K4 (111523480): dual specificity mitogen-activated protein kinase kinase 4 isoform X1 [K04430; EC 2.7.12.2]
- MAP2K7 (111522663): dual specificity mitogen-activated protein kinase kinase 7 isoform X1 [K04431; EC 2.7.12.2]
- MAP2K3 (111528301): dual specificity mitogen-activated protein kinase kinase 3 isoform X1 [K04432; EC 2.7.12.2]
- MAP2K6 (111542478): dual specificity mitogen-activated protein kinase kinase 6 isoform X1 [K04433; EC 2.7.12.2]
- MAPK10 (111530867): mitogen-activated protein kinase 10 isoform X1 [K04440; EC 2.7.11.24]
- MAPK9 (111535725): mitogen-activated protein kinase 9 isoform X1 [K04440; EC 2.7.11.24]
- MAPK8 (111554538): mitogen-activated protein kinase 8 isoform X1 [K04440; EC 2.7.11.24]
- MAPK12 (111532954): mitogen-activated protein kinase 12 [K04441; EC 2.7.11.24]
- MAPK14 (111542972): mitogen-activated protein kinase 14 isoform X1 [K04441; EC 2.7.11.24]
- MAPK13 (111542973): mitogen-activated protein kinase 13 isoform X1 [K04441; EC 2.7.11.24]
- MAPK11 (111549140): mitogen-activated protein kinase 11 isoform X1 [K04441; EC 2.7.11.24]
- RPS6KA5 (111538215): ribosomal protein S6 kinase alpha-5 isoform X1 [K04445; EC 2.7.11.1]
- JUN (111523160): transcription factor AP-1 [K04448]
- ATF2 (111542753): cyclic AMP-dependent transcription factor ATF-2 isoform X1 [K04450]
- AKT1 (111538340): RAC-alpha serine/threonine-protein kinase [K04456; EC 2.7.11.1]
- AKT3 (111545216): RAC-gamma serine/threonine-protein kinase isoform X1 [K04456; EC 2.7.11.1]
- AKT2 (111554120): RAC-beta serine/threonine-protein kinase isoform X1 [K04456; EC 2.7.11.1]
- MAP3K14 (111525786): mitogen-activated protein kinase kinase kinase 14 [K04466; EC 2.7.11.25]
- CHUK (111538794): inhibitor of nuclear factor kappa-B kinase subunit alpha isoform X1 [K04467; EC 2.7.11.10]
- IL1B (111528224): interleukin-1 beta [K04519]
- SOCS3 (111542349): suppressor of cytokine signaling 3 [K04696]
- CFLAR (111547069): CASP8 and FADD-like apoptosis regulator isoform X1 [K04724]
- 111532918: E3 ubiquitin-protein ligase XIAP [K04725; EC 2.3.2.27]
- NFKBIA (111524454): NF-kappa-B inhibitor alpha [K04734]
- RELA (111522422): transcription factor p65 isoform X1 [K04735]
- TNFRSF1B (111526326): tumor necrosis factor receptor superfamily member 1B isoform X1 [K05141]
- IL18R1 (111542166): interleukin-18 receptor 1 isoform X1 [K05173]
- IL6 (111545050): interleukin-6 isoform X1 [K05405]
- IFNB1 (111526147): interferon beta [K05415]
- LIF (111525366): leukemia inhibitory factor [K05419]
- CSF2 (111527561): granulocyte-macrophage colony-stimulating factor [K05427]
- IL15 (111551922): interleukin 15 [K05433]
- VEGFD (111531650): vascular endothelial growth factor D [K05449]
- VEGFC (111554086): vascular endothelial growth factor C [K05449]
- CSF1 (111556006): macrophage colony-stimulating factor 1 isoform X1 [K05453]
- LTA (111523941): lymphotoxin alpha (TNF superfamily, member 1) [K05468]
- 111524574: growth-regulated alpha protein-like [K05505]
- 111528185: growth-regulated alpha protein-like isoform X2 [K05505]
- 111531279: growth-regulated protein homolog gamma-like [K05505]
- CXCL1 (111531286): growth-regulated alpha protein [K05505]
- CXCL6 (111531293): C-X-C motif chemokine 6 [K05506]
- CXCL5 (111532227): C-X-C motif chemokine 5-like [K05506]
- 111532251: C-X-C motif chemokine 5-like [K05506]
- CX3CL1 (111541283): fractalkine isoform X1 [K05508]
- ITCH (111548161): E3 ubiquitin-protein ligase Itchy homolog isoform X1 [K05632; EC 2.3.2.26]
- CREB1 (111547676): cyclic AMP-responsive element-binding protein 1 isoform X1 [K05870]
- JAG1 (111546443): protein jagged-1 [K06052]
- ADAM17 (111531765): disintegrin and metalloproteinase domain-containing protein 17 isoform X1 [K06059; EC 3.4.24.86]
- ICAM1 (111527756): intercellular adhesion molecule 1 [K06490]
- SELE (111539320): E-selectin [K06494]
- VCAM1 (111525762): vascular cell adhesion protein 1 isoform X1 [K06527]
- IKBKB (111544093): inhibitor of nuclear factor kappa-B kinase subunit beta isoform X1 [K07209; EC 2.7.11.10]
- MMP14 (111554785): matrix metalloproteinase-14 [K07763; EC 3.4.24.80]
- CYLD (111541245): ubiquitin carboxyl-terminal hydrolase CYLD [K08601; EC 3.4.19.12]
- RIPK3 (111552879): receptor-interacting serine\/threonine-protein kinase 3 isoform X1 [K08847; EC 2.7.11.1]
- MLKL (111536157): mixed lineage kinase domain-like protein isoform X1 [K08849; EC 2.7.11.1]
- JUNB (111523885): transcription factor jun-B [K09028]
- CREB5 (111551841): cyclic AMP-responsive element-binding protein 5 isoform X1 [K09047]
- CREB3L3 (111521981): cyclic AMP-responsive element-binding protein 3-like protein 3 isoform X1 [K09048]
- CREB3L2 (111524755): cyclic AMP-responsive element-binding protein 3-like protein 2 [K09048]
- CREB3 (111536760): cyclic AMP-responsive element-binding protein 3 [K09048]
- CREB3L4 (111543707): cyclic AMP-responsive element-binding protein 3-like protein 4 [K09048]
- CREB3L1 (111544982): cyclic AMP-responsive element-binding protein 3-like protein 1 [K09048]
- ATF6B (111528965): cyclic AMP-dependent transcription factor ATF-6 beta isoform X1 [K09049]
- BCL3 (111527895): B-cell lymphoma 3 protein [K09258]
- IRF1 (111529529): interferon regulatory factor 1 isoform X1 [K09444]
- BAG4 (111544126): BCL2-associated athanogene 4 [K09558]
- TRAF5 (111531090): TNF receptor-associated factor 5 isoform X1 [K09849]
- CEBPB (111521006): CCAAT/enhancer-binding protein beta [K10048]
- NOD2 (111541244): nucleotide-binding oligomerization domain-containing protein 2 [K10165]
- TNFAIP3 (111525526): tumor necrosis factor alpha-induced protein 3 [K11859; EC 3.4.19.12]
- PTGS2 (111536921): prostaglandin G/H synthase 2 [K11987; EC 1.14.99.1]
- CCL5 (111525412): C-C motif chemokine 5 [K12499]
- CXCL10 (111549386): C-X-C motif chemokine 10 [K12671]
- TAB3 (111536582): TGF-beta-activated kinase 1 and MAP3K7-binding protein 3 isoform X1 [K12793]
- 111526876: C-C motif chemokine 2 isoform X1 [K14624]
- CCL20 (111527543): C-C motif chemokine 20 isoform X1 [K14625]
- PGAM5 (111529823): serine\/threonine-protein phosphatase PGAM5, mitochondrial isoform X1 [K15637; EC 3.1.3.16]
- BIRC3 (111540065): baculoviral IAP repeat-containing protein 3 isoform X1 [K16060]
- BIRC2 (111540066): baculoviral IAP repeat-containing protein 2/3 [K16060]
- EDN1 (111521783): endothelin-1 [K16366]
- RPS6KA4 (111522296): ribosomal protein S6 kinase alpha-4 isoform X1 [K16510; EC 2.7.11.1]
- DNM1L (111540581): dynamin-1-like protein isoform X1 [K17065; EC 3.6.5.5]
- DAB2IP (111550349): disabled homolog 2-interacting protein isoform X1 [K19901]
- FRMD8 (111522406): FERM domain-containing protein 8 [K23972]
